Organism: Flavobacterium xueshanense. Proteins placed by automatic annotation (unreviewed entries).

Sub-pathway: malonyl-CoA from acetyl-CoA
Step 1 of 1: biotin carboxylase (EC 6.3.4.14). Genes: SAMN04488131_11442 (A0A1I2HJS3)
  N(6)-biotinyl-L-lysyl-[protein] + hydrogencarbonate + ATP = N(6)-carboxybiotinyl-L-lysyl-[protein] + ADP + phosphate + H(+) [RHEA:13501]
Step 1 of 1: acetyl-CoA carboxytransferase (EC 2.1.3.15). Genes: accD (SAMN04488131_10592, A0A1I2E6J2), accA (SAMN04488131_12611, A0A1I2IX12)
  N(6)-carboxybiotinyl-L-lysyl-[protein] + acetyl-CoA = N(6)-biotinyl-L-lysyl-[protein] + malonyl-CoA [RHEA:54728]

Not placed at a step:
Other members. Genes: SAMN04488131_10410 (A0A1I2DAU1)

Pathway: malonyl-CoA biosynthesis (lipid metabolism) in Flavobacterium xueshanense.
